Peptidoglycan recycling in Chromobacterium alticapitis

Class: Cell wall biogenesis. Proteins placed by automatic annotation (unreviewed entries).

Member: anhydro-N-acetylmuramic acid kinase (EC 2.7.1.170). Genes: anmK (C2I19_18965, A0A2S5DBQ0)
  1,6-anhydro-N-acetyl-beta-muramate + ATP + H2O = N-acetyl-D-muramate 6-phosphate + ADP + H(+) [RHEA:24952]
Member: UDP-N-acetylmuramate L-alanyl-gamma-D-glutamyl-meso-2,6-diaminoheptanedioate ligase (EC 6.3.2.45). Genes: mpl (C2I19_14815, A0A2S5DDZ7)
  UDP-N-acetyl-alpha-D-muramate + L-alanyl-gamma-D-glutamyl-meso-2,6-diaminopimelate + ATP = UDP-N-acetyl-alpha-D-muramoyl-L-alanyl-gamma-D-glutamyl-meso-2,6-diaminopimelate + ADP + phosphate + H(+) [RHEA:29563]
Other members. Genes: nagZ (C2I19_16335, A0A2S5DCW2)
